# Virion - Ebolavirus, Lyssavirus and Morbillivirus - Mugil cephalus (flathead mullet)
KEGG pathway mcep03265
Organism: Mugil cephalus (flathead mullet) (Eukaryotes > Animals > Fishes > other Teleostei)
The steps and any description are KEGG's general ones. This genome's genes are matched to them by orthology.
Class: Genetic Information Processing > Information processing in viruses

[Genes]
ngfra (124998208): tumor necrosis factor receptor superfamily member 16 [K02583]
nradd (125016076): tumor necrosis factor receptor superfamily member 16 [K02583]
ngfrb (125022961): nerve growth factor receptor B [K02583]
125017601: acetylcholine receptor subunit alpha-like [K04803]
125018325: acetylcholine receptor subunit alpha [K04803]
125000873: neural cell adhesion molecule 2-like isoform X1 [K06491]
ncam1b (125013115): neural cell adhesion molecule 1b isoform X1 [K06491]
ncam3 (125017000): neural cell adhesion molecule 1 isoform X1 [K06491]
ncam1a (125021770): neural cell adhesion molecule 1a isoform X1 [K06491]
nectin4b (125010241): nectin-4 isoform X1 [K06593]
nectin4a (125015329): nectin-4 [K06593]
npc1 (125011165): NPC intracellular cholesterol transporter 1 [K12385]
